L-methionine biosynthesis via salvage pathway in Nocardia vermiculata

Class: Amino-acid biosynthesis. Proteins placed by automatic annotation (unreviewed entries).

Sub-pathway: L-methionine from S-methyl-5-thio-alpha-D-ribose 1-phosphate
Step 1 of 6: S-methyl-5-thioribose-1-phosphate isomerase (EC 5.3.1.23). Genes: mtnA (HGA08_27140, A0A846Y2Y4)
  5-(methylsulfanyl)-alpha-D-ribose 1-phosphate = 5-(methylsulfanyl)-D-ribulose 1-phosphate [RHEA:19989]
Step 5 of 6: acireductone dioxygenase (Fe(2+)-requiring) (EC 1.13.11.54); acireductone dioxygenase (Ni(2+)-requiring) (EC 1.13.11.53). Genes: mtnD (HGA08_27135, A0A846Y6B5)
  1,2-dihydroxy-5-(methylsulfanyl)pent-1-en-3-one + O2 = 4-methylsulfanyl-2-oxobutanoate + formate + 2 H(+) [RHEA:24504]
  1,2-dihydroxy-5-(methylsulfanyl)pent-1-en-3-one + O2 = 3-(methylsulfanyl)propanoate + CO + formate + 2 H(+) [RHEA:14161]
